Pyridoxal 5'-phosphate salvage in Saprolegnia diclina VS20

Class: Cofactor metabolism. Proteins placed by automatic annotation (unreviewed entries).

Other members. Genes: SDRG_16709 (T0PT65), SDRG_01466 (T0QTL9)
